Pathway: Biotin metabolism - Shewanella halifaxensis
KEGG pathway shl00780
Organism: Shewanella halifaxensis (Prokaryotes > Bacteria > other Gammaproteobacteria > Shewanella)
The steps and any description are KEGG's general ones. This genome's genes are matched to them by orthology.
Class: Metabolism > Metabolism of cofactors and vitamins

Biotin (vitamin H or vitamin B7) is the essential cofactor of biotin-dependent carboxylases, such as pyruvate carboxylase and acetyl-CoA carboxylase. Mammals cannot synthesize biotin, while in bacteria, fungi, and plants it is synthesized from pimelate thioester through different pathways. In E. coli and many organisms, pimelate thioester is derived from malonyl-ACP. The pathway starts with the methylation to malonyl-ACP methyl ester, followed by the fatty acid chain elongation cycle to form pimeloyl-ACP methyl ester, which is then demethylated to form pimeloyl-ACP. Pimeloyl-ACP is converted to biotin through the final four steps in the biotin bicyclic ring assembly, which are conserved among biotin-producing organisms. In B. subtilis, biotin is derived from pimeloyl-ACP formed by oxidative cleavage of long-chain acyl-ACPs. Some bacteria synthesize biotin from pimeloyl-CoA derived from pimelate. Biotin is covalently attached to biotin-dependent carboxylase by biotin protein ligase, also known as holocarboxylase synthase in mammals, to form an active holocarboxylase. After degradation of the biotinylated carboxylase into biocytin, it is further degraded by biotinidase to release free biotin, which is recycled in holocarboxylase synthesis. Biotin is catabolized by beta-oxidation of the valeric acid side chain or oxidation of sulfur in the heterocyclic ring.

Biotin biosynthesis, pimeloyl-ACP/CoA => biotin (module M00123, complete in this genome):
1. Pimeloyl-[acyl-carrier protein] => 8-Amino-7-oxononanoate. Pimeloyl-[acyl-carrier protein] + L-Alanine <=> 8-Amino-7-oxononanoate + Acyl-carrier protein + CO2 (R10124, EC 2.3.1.47). Catalysed by 8-amino-7-oxononanoate synthase: Shal_2476.
2. New starting compound: Pimeloyl-CoA => 8-Amino-7-oxononanoate. Pimeloyl-CoA + L-Alanine <=> 8-Amino-7-oxononanoate + CoA + CO2 (R03210, EC 2.3.1.47). Catalysed by 8-amino-7-oxononanoate synthase: Shal_2476.
3. 8-Amino-7-oxononanoate => 7,8-Diaminononanoate. S-Adenosyl-L-methionine + 8-Amino-7-oxononanoate <=> S-Adenosyl-4-methylthio-2-oxobutanoate + 7,8-Diaminononanoate (R03231, EC 2.6.1.62). Catalysed by adenosylmethionine---8-amino-7-oxononanoate aminotransferase: Shal_2478.
4. 7,8-Diaminononanoate => Dethiobiotin. ATP + 7,8-Diaminononanoate + CO2 <=> ADP + Orthophosphate + Dethiobiotin (R03182, EC 6.3.3.3). Catalysed by dethiobiotin synthetase: Shal_2474.
5. Dethiobiotin => Biotin. Dethiobiotin + Sulfur donor + 2 S-Adenosyl-L-methionine + 2 e- + 2 H+ <=> Biotin + 2 L-Methionine + 2 5'-Deoxyadenosine (R01078, EC 2.8.1.6). Catalysed by biotin synthase: Shal_1413, Shal_2477.

Pimeloyl-ACP biosynthesis, BioC-BioH pathway, malonyl-ACP => pimeloyl-ACP (module M00572, partly present):
1. Malonyl-[acyl-carrier protein] => Malonyl-[acp] methyl ester. S-Adenosyl-L-methionine + Malonyl-[acyl-carrier protein] <=> S-Adenosyl-L-homocysteine + Malonyl-[acp] methyl ester (R09543, EC 2.1.1.197). Catalysed by malonyl-CoA O-methyltransferase: Shal_2475.
2. Malonyl-[acp] methyl ester => 3-Ketoglutaryl-[acp] methyl ester. Malonyl-[acp] methyl ester + Malonyl-[acyl-carrier protein] <=> 3-Ketoglutaryl-[acp] methyl ester + CO2 + Acyl-carrier protein (R10115, EC 2.3.1.179, 2.3.1.41). Catalysed by 3-oxoacyl-[acyl-carrier-protein] synthase I: Shal_2654, Shal_0369; 3-oxoacyl-[acyl-carrier-protein] synthase II: Shal_0366, Shal_1779.
3. 3-Ketoglutaryl-[acp] methyl ester => 3-Hydroxyglutaryl-[acp] methyl ester. 3-Ketoglutaryl-[acp] methyl ester + NADPH + H+ <=> 3-Hydroxyglutaryl-[acp] methyl ester + NADP+ (R10116, EC 1.1.1.100). Catalysed by 3-oxoacyl-[acyl-carrier protein] reductase: Shal_1777, Shal_2747, Shal_0367, Shal_2872, Shal_1401, Shal_2119, Shal_2139.
4. 3-Hydroxyglutaryl-[acp] methyl ester => Enoylglutaryl-[acp] methyl ester. 3-Hydroxyglutaryl-[acp] methyl ester <=> Enoylglutaryl-[acp] methyl ester + H2O (R10117, EC 4.2.1.59). Catalysed by 3-hydroxyacyl-[acyl-carrier-protein] dehydratase: Shal_2970.
5. Enoylglutaryl-[acp] methyl ester => Glutaryl-[acp] methyl ester. Reaction R10118. No gene is listed for this step.
6. Glutaryl-[acp] methyl ester => 3-Ketopimeloyl-[acp] methyl ester. Glutaryl-[acp] methyl ester + Malonyl-[acyl-carrier protein] <=> 3-Ketopimeloyl-[acp] methyl ester + CO2 + Acyl-carrier protein (R10119, EC 2.3.1.179, 2.3.1.41). Catalysed by 3-oxoacyl-[acyl-carrier-protein] synthase I: Shal_2654, Shal_0369; 3-oxoacyl-[acyl-carrier-protein] synthase II: Shal_0366, Shal_1779.
7. 3-Ketopimeloyl-[acp] methyl ester => 3-Hydroxypimeloyl-[acp] methyl ester. 3-Ketopimeloyl-[acp] methyl ester + NADPH + H+ <=> 3-Hydroxypimeloyl-[acp] methyl ester + NADP+ (R10120, EC 1.1.1.100). Catalysed by 3-oxoacyl-[acyl-carrier protein] reductase: Shal_1777, Shal_2747, Shal_0367, Shal_2872, Shal_1401, Shal_2119, Shal_2139.
8. 3-Hydroxypimeloyl-[acp] methyl ester => Enoylpimeloyl-[acp] methyl ester. 3-Hydroxypimeloyl-[acp] methyl ester <=> Enoylpimeloyl-[acp] methyl ester + H2O (R10121, EC 4.2.1.59). Catalysed by 3-hydroxyacyl-[acyl-carrier-protein] dehydratase: Shal_2970.
9. Enoylpimeloyl-[acp] methyl ester => Pimeloyl-[acyl-carrier protein] methyl ester. Reaction R10122. No gene is listed for this step.
10. Pimeloyl-[acyl-carrier protein] methyl ester => Pimeloyl-[acyl-carrier protein]. Pimeloyl-[acyl-carrier protein] methyl ester + H2O <=> Pimeloyl-[acyl-carrier protein] + Methanol (R09725, EC 3.1.1.85). Catalysed by pimeloyl-[acyl-carrier protein] methyl ester esterase: Shal_0244.

Further reactions:
8-Amino-7-(carboxyamino)nonanoate => Dethiobiotin. 8-Amino-7-(carboxyamino)nonanoate + ATP <=> Dethiobiotin + ADP + Orthophosphate (R12934, EC 6.3.3.3). Catalysed by dethiobiotin synthetase: Shal_2474.
Biotin => Biotinyl-5'-AMP. ATP + Biotin <=> Diphosphate + Biotinyl-5'-AMP (R01074, EC 6.3.4.15). Catalysed by BirA family transcriptional regulator, biotin operon repressor / biotin---[acetyl-CoA-carboxylase] ligase: Shal_4150.
Biotinyl-5'-AMP => Holo-[carboxylase]. Biotinyl-5'-AMP + Apo-[carboxylase] <=> AMP + Holo-[carboxylase] (R05145, EC 6.3.4.15). Catalysed by BirA family transcriptional regulator, biotin operon repressor / biotin---[acetyl-CoA-carboxylase] ligase: Shal_4150.

Modules complete in this genome:
Biotin biosynthesis, pimeloyl-ACP/CoA => biotin (M00123)
